L-serine biosynthesis I

Organism: Cannabis sativa Purple Kush
Source: Csativa_pkCyc enzyme list, placed on PMN pathways by enzyme name (computationally predicted pathway/genome database)

Steps:
1. 3-phospho-D-glycerate + NAD+ <=> H+ + 3-phosphooxypyruvate + NADH (EC 1.1.1.95; PGLYCDEHYDROG-RXN)
   enzyme: D-3-phosphoglycerate dehydrogenase, encoded by PK22788.1, PK02313.1, PK09497.1
2. L-glutamate + 3-phosphooxypyruvate <=> O-phospho-L-serine + 2-oxoglutarate (EC 2.6.1.52; PSERTRANSAM-RXN)
   enzyme: 3-phosphoserine aminotransferase, encoded by PK04005.1
3. O-phospho-L-serine + H2O => L-serine + phosphate (EC 3.1.3.3; RXN0-5114; location: periplasm (sensu Gram-negative Bacteria), cytosol)
   no enzyme is linked to this step in the database

Genes (4): PK22788.1, PK02313.1, PK09497.1, PK04005.1

Identifier: SERSYN-PWY
Pathway class: L-serine Biosynthesis
Linked pathways: 3-phospho-D-glycerate -> glycolysis I (from glucose 6-phosphate); L-serine -> L-tryptophan biosynthesis -> glycine biosynthesis I -> L-cysteine biosynthesis I; 3-phospho-D-glycerate -> Glycolysis
Evidence in the reference record: experimental

Summary (from the reference record of this pathway):
Serine biosynthesis in plants proceeds by two pathways, the so called phosphorylated pathway and the glycolate pathway. In the phosphorylated pathway (depicted here), serine is derived from 3-phosphoglycerate, an intermediate of glycolysis. This pathway also operates in bacteria, yeast, and animals. In the glycolate pathway, which is part of photorespiration (photorespiration), serine is derived from glycolate via glycine. The glycolate pathway dominates in the photosynthetic tissues. Most of the serine produced in this pathway continues with the photorespiration pathway and is returned to Calvin cycle via hydroxypyruvate and glycerate. The phosphorylated pathway is thought to contribute to serine biosynthesis in the dark and in non-photosynthetic tissues. Genes of the phosphorylated pathway are upregulated by high salinity, flood and cold. It indicates that the phosphorylated pathway is also important in supplying serine under environmental stresses.
